Ectoine biosynthesis in Nocardia flavorosea

Class: Amine and polyamine biosynthesis. Proteins placed by automatic annotation (unreviewed entries).

Sub-pathway: L-ectoine from L-aspartate 4-semialdehyde
Step 1 of 3: diaminobutyrate--2-oxoglutarate transaminase (EC 2.6.1.76). Genes: ectB (HGA15_17640, A0A846YL44)
  L-2,4-diaminobutanoate + 2-oxoglutarate = L-aspartate 4-semialdehyde + L-glutamate [RHEA:11160]
Step 2 of 3: diaminobutyrate acetyltransferase (EC 2.3.1.178). Genes: ectA (HGA15_17645, A0A846YLW9)
  L-2,4-diaminobutanoate + acetyl-CoA = (2S)-4-acetamido-2-aminobutanoate + CoA + H(+) [RHEA:16901]
Step 3 of 3: ectoine synthase (EC 4.2.1.108). Genes: ectC (HGA15_17635, A0A846YG52), HGA15_13590 (A0A846YH62)
  (2S)-4-acetamido-2-aminobutanoate = L-ectoine + H2O [RHEA:17281]
